IMP biosynthesis via salvage pathway in Trifolium subterraneum

Class: Purine metabolism. Proteins placed by automatic annotation (unreviewed entries).

Sub-pathway: IMP from AMP
Step 1 of 1: AMP deaminase (EC 3.5.4.6). Genes: TSUD_370620 (A0A2Z6MNX6)
  AMP + H2O + H(+) = IMP + NH4(+) [RHEA:14777]

Sub-pathway: IMP from hypoxanthine
Step 1 of 1: hypoxanthine phosphoribosyltransferase (EC 2.4.2.8). Genes: TSUD_42390 (A0A2Z6LKZ1)
  IMP + diphosphate = hypoxanthine + 5-phospho-alpha-D-ribose 1-diphosphate [RHEA:17973]

Not placed at a step:
Other members. Genes: TSUD_04900 (A0A2Z6N4Q3), TSUD_263490 (A0A2Z6P9G4)
